Vitamins and Cofactor Biosynthesis in Maribacter sedimenticola DSM 19840
Subsystem of EMBL GEMs Maribacter sedimenticola DSM 19840, a genome-scale metabolic model of Maribacter sedimenticola DSM 19840. It holds 4 reactions and 3 genes.
The model file names no subsystems; reactions are grouped by the subsystem or pathway that their identifiers have in BiGG, VMH, KEGG or MetaCyc, so a group may be only a fragment of its pathway.

1. Acyl Carrier Protein Synthase, EC 3.6.1.-
   CoA + H2O -> 2 H+ + Pantetheine 4'-phosphate + Adenosine 3',5'-bisphosphate  (cytosol)
   Genes: WP_089262892.1

2. Oxygen Independent coproporphyrinogen-III oxidase
   2 S-Adenosyl-L-methionine + Coproporphyrinogen III + 2 NADPH + 2 Ferredoxin (oxidized form 4:2) -> 2 CO2 + 2 5'-Deoxyadenosine + 2 H+ + 2 L-Methionine + 2 NADP+ + Protoporphyrinogen IX + 2 Ferredoxin (reduced form 4:2)  (cytosol)
   Genes: WP_089259162.1

3. 5,10-methylenetetrahydrofolate reductase (FADH2), EC 1.7.99.5
   FADH2 + H+ + 5,10-Methylenetetrahydrofolate -> 5-Methyltetrahydrofolate + FAD  (cytosol)

4. Phosphopantothenate-cysteine ligase, EC 6.3.2.5
   D-4'-Phosphopantothenate + CTP + L-Cysteine -> N-((R)-4-Phosphopantothenoyl)-L-cysteine + CDP + H+ + Phosphate  (cytosol)
   Genes: WP_089260201.1